Fatty acid biosynthesis in Kluyveromyces marxianus
Subsystem of ecModel (Yeast-Species-GEMs, ec_Kluyveromyces_marxianus_GEM), a genome-scale metabolic model of Kluyveromyces marxianus. It holds 60 reactions and 13 genes.

1. acetyl-Coa carboxylase (r_0108), EC 6.3.4.14, 6.4.1.2
   acetyl-CoA + ATP + bicarbonate → ADP + H+ + malonyl-CoA + phosphate  (mitochondrion)
   Genes: HFA1 [YMR207C]

2. malonyl-CoA-ACP transacylase (r_0721), EC 2.3.1.39
   malonyl-CoA + ACP1 → carboxyacetyl-ACP + CoA  (mitochondrion)
   Genes: ACP1 [W0T619_KLUMD] and MCT1 [W0TAX9_KLUMD]

3. B-ketoacyl-ACP synthase (acetoacetyl-ACP) (r_2142), EC 2.3.1.41
   acetyl-ACP + carboxyacetyl-ACP + H+ → CO2 + ACP1 + acetoacetyl-ACP  (mitochondrion)
   Genes: CEM1 [W0TEG5_KLUMD] and ACP1 [W0T619_KLUMD]

4. 3-oxoacyl-ACP reductase (3-hydroxybutanoyl-ACP) (r_2145), EC 1.1.1.100
   H+ + NADPH + acetoacetyl-ACP → NADP(+) + 3-hydroxybutanoyl-ACP  (mitochondrion)
   Genes: OAR1 [Kluyveromyces_marxianus@Seq_1186]

5. B-ketoacyl-ACP synthase (3-oxo-hexanoyl-ACP) (r_2143), EC 2.3.1.41
   carboxyacetyl-ACP + H+ + butanoyl-ACP → CO2 + ACP1 + 3-oxo-hexanoyl-ACP  (mitochondrion)
   Genes: CEM1 [W0TEG5_KLUMD] and ACP1 [W0T619_KLUMD]

6. 3-oxoacyl-ACP reductase (3-hydroxyhexanoyl-ACP) (r_2146), EC 1.1.1.100
   H+ + NADPH + 3-oxo-hexanoyl-ACP → NADP(+) + 3-hydroxyhexanoyl-ACP  (mitochondrion)
   Genes: OAR1 [Kluyveromyces_marxianus@Seq_1186]

7. B-ketoacyl-ACP synthase (3-oxo-octanoyl-ACP) (r_2144), EC 2.3.1.41
   carboxyacetyl-ACP + H+ + hexanoyl-ACP → CO2 + ACP1 + 3-oxo-octanoyl-ACP  (mitochondrion)
   Genes: CEM1 [W0TEG5_KLUMD] and ACP1 [W0T619_KLUMD]

8. 3-oxoacyl-ACP reductase (3-hydroxyoctanoyl-ACP) (r_2147), EC 1.1.1.100
   H+ + NADPH + 3-oxo-octanoyl-ACP → NADP(+) + 3-hydroxyoctanoyl-ACP  (mitochondrion)
   Genes: OAR1 [Kluyveromyces_marxianus@Seq_1186]

9. malonyl-CoA-ACP transacylase (reversible) (r_0721_REV), EC 2.3.1.39
   carboxyacetyl-ACP + CoA → malonyl-CoA + ACP1  (mitochondrion)
   Genes: ACP1 [W0T619_KLUMD] and MCT1 [W0TAX9_KLUMD]

10. acetyl-CoA carboxylase, reaction (r_0109), EC 6.3.4.14
   acetyl-CoA + ATP + bicarbonate → ADP + H+ + malonyl-CoA + phosphate  (cytoplasm)
   Genes: BPL1 [W0TEP9_KLUMD] and ACC1 [W0TEH6_KLUMD]

11. fatty-acyl-CoA synthase (n-C16:0CoA) (No1) (r_2140No1)
   acetyl-CoA + 21 H+ + 7 malonyl-CoA + 14 NADPH + 1.9444e-05 prot_W0TAW0 + 1.9444e-05 prot_W0TEK0 → 7 CO2 + 7 CoA + 7 H2O + 14 NADP(+) + palmitoyl-CoA  (cytoplasm)
   Genes: FAS1 [W0TAW0_KLUMD] and FAS2 [W0TEK0_KLUMD]

12. fatty-acyl-CoA synthase (n-C18:0CoA) (No1) (r_2141No1)
   acetyl-CoA + 24 H+ + 8 malonyl-CoA + 16 NADPH + 2.2222e-05 prot_W0TAW0 + 2.2222e-05 prot_W0TEK0 → 8 CO2 + 8 CoA + 8 H2O + 16 NADP(+) + stearoyl-CoA  (cytoplasm)
   Genes: FAS1 [W0TAW0_KLUMD] and FAS2 [W0TEK0_KLUMD]

13. fatty-acid--CoA ligase (decanoate) (r_0399), EC 6.2.1.3
   ATP + CoA + decanoate → AMP + decanoyl-CoA + diphosphate  (peroxisome)
   Genes: FAA2 [W0TFK1_KLUMD]

14. fatty-acid--CoA ligase (decanoate) (reversible) (r_0399_REV), EC 6.2.1.3
   AMP + decanoyl-CoA + diphosphate → ATP + CoA + decanoate  (peroxisome)
   Genes: FAA2 [W0TFK1_KLUMD]

15. fatty-acid--CoA ligase (dodecanoate) (r_0400), EC 6.2.1.3
   ATP + CoA + laurate → AMP + diphosphate + lauroyl-CoA  (peroxisome)
   Genes: FAA2 [W0TFK1_KLUMD]

16. fatty-acid--CoA ligase (dodecanoate) (reversible) (r_0400_REV), EC 6.2.1.3
   AMP + diphosphate + lauroyl-CoA → ATP + CoA + laurate  (peroxisome)
   Genes: FAA2 [W0TFK1_KLUMD]

17. fatty-acid--CoA ligase (hexadecanoate) (r_0402), EC 6.2.1.3
   ATP + CoA + palmitate → AMP + diphosphate + palmitoyl-CoA  (peroxisome)
   Genes: FAA2 [W0TFK1_KLUMD]

18. fatty-acid--CoA ligase (hexadecanoate) (reversible) (r_0402_REV), EC 6.2.1.3
   AMP + diphosphate + palmitoyl-CoA → ATP + CoA + palmitate  (peroxisome)
   Genes: FAA2 [W0TFK1_KLUMD]

19. fatty-acid--CoA ligase (octanoate) (r_0410), EC 6.2.1.3
   ATP + CoA + octanoate → AMP + diphosphate + octanoyl-CoA  (peroxisome)
   Genes: FAA2 [W0TFK1_KLUMD]

20. fatty-acid--CoA ligase (octanoate) (reversible) (r_0410_REV), EC 6.2.1.3
   AMP + diphosphate + octanoyl-CoA → ATP + CoA + octanoate  (peroxisome)
   Genes: FAA2 [W0TFK1_KLUMD]

21. fatty-acid--CoA ligase (tetradecanoate) (r_0412), EC 6.2.1.3
   ATP + CoA + myristate → AMP + diphosphate + myristoyl-CoA  (peroxisome)
   Genes: FAA2 [W0TFK1_KLUMD]

22. fatty-acid--CoA ligase (tetradecanoate) (reversible) (r_0412_REV), EC 6.2.1.3
   AMP + diphosphate + myristoyl-CoA → ATP + CoA + myristate  (peroxisome)
   Genes: FAA2 [W0TFK1_KLUMD]

23. fatty-acid--CoA ligase (dodecanoate), ER membrane (r_2194), EC 6.2.1.3
   CoA + ATP + laurate → lauroyl-CoA + AMP + diphosphate  (endoplasmic reticulum membrane)
   Genes: FAA1 [W0T8L9_KLUMD]

24. fatty-acid--CoA ligase (dodecanoate), ER membrane (reversible) (r_2194_REV), EC 6.2.1.3
   lauroyl-CoA + AMP + diphosphate → CoA + ATP + laurate  (endoplasmic reticulum membrane)
   Genes: FAA1 [W0T8L9_KLUMD]

25. fatty-acid--CoA ligase (tetradecanoate), ER membrane (r_2195), EC 6.2.1.3
   CoA + ATP + myristate → myristoyl-CoA + AMP + diphosphate  (endoplasmic reticulum membrane)
   Genes: FAA4 [YMR246W] or FAA1 [W0T8L9_KLUMD]

26. fatty-acid--CoA ligase (tetradecanoate), ER membrane (reversible) (r_2195_REV), EC 6.2.1.3
   myristoyl-CoA + AMP + diphosphate → CoA + ATP + myristate  (endoplasmic reticulum membrane)
   Genes: FAA4 [YMR246W] or FAA1 [W0T8L9_KLUMD]

27. fatty-acid--CoA ligase (hexadecanoate), ER membrane (r_2196), EC 6.2.1.3
   CoA + ATP + palmitate → palmitoyl-CoA + AMP + diphosphate  (endoplasmic reticulum membrane)
   Genes: FAA4 [YMR246W] or FAA1 [W0T8L9_KLUMD]

28. fatty-acid--CoA ligase (hexadecanoate), ER membrane (reversible) (r_2196_REV), EC 6.2.1.3
   palmitoyl-CoA + AMP + diphosphate → CoA + ATP + palmitate  (endoplasmic reticulum membrane)
   Genes: FAA4 [YMR246W] or FAA1 [W0T8L9_KLUMD]

29. fatty-acid--CoA ligase (hexadecenoate), ER membrane (r_2197), EC 6.2.1.3
   CoA + ATP + palmitoleate → palmitoleoyl-CoA(4-) + AMP + diphosphate  (endoplasmic reticulum membrane)
   Genes: FAA4 [YMR246W] or FAA1 [W0T8L9_KLUMD]

30. fatty-acid--CoA ligase (hexadecenoate), ER membrane (reversible) (r_2197_REV), EC 6.2.1.3
   palmitoleoyl-CoA(4-) + AMP + diphosphate → CoA + ATP + palmitoleate  (endoplasmic reticulum membrane)
   Genes: FAA4 [YMR246W] or FAA1 [W0T8L9_KLUMD]

31. fatty-acid--CoA ligase (octadecanoate), ER membrane (r_2198), EC 6.2.1.3
   CoA + ATP + stearate → stearoyl-CoA + AMP + diphosphate  (endoplasmic reticulum membrane)
   Genes: FAA4 [YMR246W] or FAA1 [W0T8L9_KLUMD]

32. fatty-acid--CoA ligase (octadecanoate), ER membrane (reversible) (r_2198_REV), EC 6.2.1.3
   stearoyl-CoA + AMP + diphosphate → CoA + ATP + stearate  (endoplasmic reticulum membrane)
   Genes: FAA4 [YMR246W] or FAA1 [W0T8L9_KLUMD]

33. fatty-acid--CoA ligase (octadecenoate), ER membrane (r_2199), EC 6.2.1.3
   CoA + ATP + oleate → oleoyl-CoA + AMP + diphosphate  (endoplasmic reticulum membrane)
   Genes: FAA4 [YMR246W] or FAA1 [W0T8L9_KLUMD]

34. fatty-acid--CoA ligase (octadecenoate), ER membrane (reversible) (r_2199_REV), EC 6.2.1.3
   oleoyl-CoA + AMP + diphosphate → CoA + ATP + oleate  (endoplasmic reticulum membrane)
   Genes: FAA4 [YMR246W] or FAA1 [W0T8L9_KLUMD]

35. fatty-acid--CoA ligase (dodecanoate), lipid particle (r_2200), EC 6.2.1.3
   CoA + ATP + laurate → diphosphate + AMP + lauroyl-CoA  (lipid particle)
   Genes: FAA1 [W0T8L9_KLUMD]

36. fatty-acid--CoA ligase (dodecanoate), lipid particle (reversible) (r_2200_REV), EC 6.2.1.3
   diphosphate + AMP + lauroyl-CoA → CoA + ATP + laurate  (lipid particle)
   Genes: FAA1 [W0T8L9_KLUMD]

37. fatty-acid--CoA ligase (tetradecanoate), lipid particle (r_2201), EC 6.2.1.3
   CoA + ATP + myristate → diphosphate + AMP + myristoyl-CoA  (lipid particle)
   Genes: FAA4 [YMR246W] or FAA1 [W0T8L9_KLUMD]

38. fatty-acid--CoA ligase (tetradecanoate), lipid particle (reversible) (r_2201_REV), EC 6.2.1.3
   diphosphate + AMP + myristoyl-CoA → CoA + ATP + myristate  (lipid particle)
   Genes: FAA4 [YMR246W] or FAA1 [W0T8L9_KLUMD]

39. fatty-acid--CoA ligase (hexadecanoate), lipid particle (r_2202), EC 6.2.1.3
   CoA + ATP + palmitate → diphosphate + AMP + palmitoyl-CoA  (lipid particle)
   Genes: FAA4 [YMR246W] or FAA1 [W0T8L9_KLUMD]

40. fatty-acid--CoA ligase (hexadecanoate), lipid particle (reversible) (r_2202_REV), EC 6.2.1.3
   diphosphate + AMP + palmitoyl-CoA → CoA + ATP + palmitate  (lipid particle)
   Genes: FAA4 [YMR246W] or FAA1 [W0T8L9_KLUMD]

41. fatty-acid--CoA ligase (hexadecenoate), lipid particle (r_2203), EC 6.2.1.3
   CoA + ATP + palmitoleate → diphosphate + AMP + palmitoleoyl-CoA(4-)  (lipid particle)
   Genes: FAA4 [YMR246W] or FAA1 [W0T8L9_KLUMD]

42. fatty-acid--CoA ligase (hexadecenoate), lipid particle (reversible) (r_2203_REV), EC 6.2.1.3
   diphosphate + AMP + palmitoleoyl-CoA(4-) → CoA + ATP + palmitoleate  (lipid particle)
   Genes: FAA4 [YMR246W] or FAA1 [W0T8L9_KLUMD]

43. fatty-acid--CoA ligase (octadecanoate), lipid particle (r_2204), EC 6.2.1.3
   CoA + ATP + stearate → diphosphate + AMP + stearoyl-CoA  (lipid particle)
   Genes: FAA4 [YMR246W] or FAA1 [W0T8L9_KLUMD]

44. fatty-acid--CoA ligase (octadecanoate), lipid particle (reversible) (r_2204_REV), EC 6.2.1.3
   diphosphate + AMP + stearoyl-CoA → CoA + ATP + stearate  (lipid particle)
   Genes: FAA4 [YMR246W] or FAA1 [W0T8L9_KLUMD]

45. fatty-acid--CoA ligase (octadecenoate), lipid particle (r_2205), EC 6.2.1.3
   CoA + ATP + oleate → diphosphate + AMP + oleoyl-CoA  (lipid particle)
   Genes: FAA4 [YMR246W] or FAA1 [W0T8L9_KLUMD]

46. fatty-acid--CoA ligase (octadecenoate), lipid particle (reversible) (r_2205_REV), EC 6.2.1.3
   diphosphate + AMP + oleoyl-CoA → CoA + ATP + oleate  (lipid particle)
   Genes: FAA4 [YMR246W] or FAA1 [W0T8L9_KLUMD]

47. fatty-acid--CoA ligase (hexadecenoate), peroxisome (r_2206), EC 6.2.1.3
   ATP + CoA + palmitoleate → AMP + diphosphate + palmitoleoyl-CoA(4-)  (peroxisome)
   Genes: FAA2 [W0TFK1_KLUMD]

48. fatty-acid--CoA ligase (hexadecenoate), peroxisome (reversible) (r_2206_REV), EC 6.2.1.3
   AMP + diphosphate + palmitoleoyl-CoA(4-) → ATP + CoA + palmitoleate  (peroxisome)
   Genes: FAA2 [W0TFK1_KLUMD]

49. fatty-acid--CoA ligase (octadecanoate), peroxisome (r_2207), EC 6.2.1.3
   ATP + CoA + stearate → AMP + diphosphate + stearoyl-CoA  (peroxisome)
   Genes: FAA2 [W0TFK1_KLUMD]

50. fatty-acid--CoA ligase (octadecanoate), peroxisome (reversible) (r_2207_REV), EC 6.2.1.3
   AMP + diphosphate + stearoyl-CoA → ATP + CoA + stearate  (peroxisome)
   Genes: FAA2 [W0TFK1_KLUMD]

51. fatty-acid--CoA ligase (octadecenoate), peroxisome (r_2208), EC 6.2.1.3
   ATP + CoA + oleate → AMP + diphosphate + oleoyl-CoA  (peroxisome)
   Genes: FAA2 [W0TFK1_KLUMD]

52. fatty-acid--CoA ligase (octadecenoate), peroxisome (reversible) (r_2208_REV), EC 6.2.1.3
   AMP + diphosphate + oleoyl-CoA → ATP + CoA + oleate  (peroxisome)
   Genes: FAA2 [W0TFK1_KLUMD]

53. fatty-acid--CoA ligase (arachidate), cell envelope (r_2209), EC 6.2.1.3
   ATP + CoA + arachidate → AMP + diphosphate + icosanoyl-CoA  (cell envelope)
   Genes: FAA3 [YIL009W]

54. fatty-acid--CoA ligase (arachidate), cell envelope (reversible) (r_2209_REV), EC 6.2.1.3
   AMP + diphosphate + icosanoyl-CoA → ATP + CoA + arachidate  (cell envelope)
   Genes: FAA3 [YIL009W]

55. fatty-acid--CoA ligase (behenate), cell envelope (r_2210), EC 6.2.1.3
   ATP + CoA + behenate → AMP + diphosphate + docosanoyl-CoA  (cell envelope)
   Genes: FAA3 [YIL009W]

56. fatty-acid--CoA ligase (behenate), cell envelope (reversible) (r_2210_REV), EC 6.2.1.3
   AMP + diphosphate + docosanoyl-CoA → ATP + CoA + behenate  (cell envelope)
   Genes: FAA3 [YIL009W]

57. fatty-acid--CoA ligase (lignoceric acid), cell envelope (r_2211), EC 6.2.1.3
   ATP + CoA + lignoceric acid → AMP + diphosphate + tetracosanoyl-CoA  (cell envelope)
   Genes: FAA3 [YIL009W]

58. fatty-acid--CoA ligase (lignoceric acid), cell envelope (reversible) (r_2211_REV), EC 6.2.1.3
   AMP + diphosphate + tetracosanoyl-CoA → ATP + CoA + lignoceric acid  (cell envelope)
   Genes: FAA3 [YIL009W]

59. fatty-acid--CoA ligase (cerotic acid), cell envelope (r_2212), EC 6.2.1.3
   ATP + CoA + cerotic acid → AMP + diphosphate + hexacosanoyl-CoA  (cell envelope)
   Genes: FAA3 [YIL009W]

60. fatty-acid--CoA ligase (cerotic acid), cell envelope (reversible) (r_2212_REV), EC 6.2.1.3
   AMP + diphosphate + hexacosanoyl-CoA → ATP + CoA + cerotic acid  (cell envelope)
   Genes: FAA3 [YIL009W]

Genes: HFA1, BPL1, ACC1, FAA2, ACP1, MCT1, CEM1, OAR1, FAA1, FAA4, FAA3, FAS1, FAS2